Solute transport > carrier-mediated transport > APC superfamily > SulP family > molybdate transporter (MOT)
Selaginella moellendorffii, MapMan bin assignment (PLAZA 5.0)

Identifier: 24.2.3.1.2
Parent bin: Solute transport > carrier-mediated transport > APC superfamily > SulP family

Genes assigned to this bin (1):
- SMO169G0098
